Organism: Pitta sordida. Proteins placed by automatic annotation (unreviewed entries).

Sub-pathway: N-acetyl-alpha-D-glucosamine 1-phosphate from alpha-D-glucosamine 6-phosphate (route I)
Step 1 of 2: glucosamine-phosphate N-acetyltransferase (EC 2.3.1.4). Genes: Gnpnat1 (PITSOR_R12758, A0A851FAD6)
  D-glucosamine 6-phosphate + acetyl-CoA = N-acetyl-D-glucosamine 6-phosphate + CoA + H(+) [RHEA:10292]
Step 2 of 2: phosphoacetylglucosamine mutase (EC 5.4.2.3). Genes: Pgm3 (PITSOR_R05392, A0A851F649)
  N-acetyl-alpha-D-glucosamine 1-phosphate = N-acetyl-D-glucosamine 6-phosphate [RHEA:23804]

Sub-pathway: alpha-D-glucosamine 6-phosphate from D-fructose 6-phosphate
Step 1 of 1: glutamine--fructose-6-phosphate transaminase (isomerizing) (EC 2.6.1.16). Genes: Gfpt1 (PITSOR_R02314, A0A851EZ37), Gfpt2 (PITSOR_R13211, A0A851F1Q5)
  D-fructose 6-phosphate + L-glutamine = D-glucosamine 6-phosphate + L-glutamate [RHEA:13237]

Pathway: UDP-N-acetyl-alpha-D-glucosamine biosynthesis (nucleotide-sugar biosynthesis) in Pitta sordida.
